MapMan bin: Cytoskeleton organisation > microfilament network > actin polymerisation > Arp2/3 actin polymerization initiation complex > component Arp3
Species: Panicum hallii
Database: MapMan bin assignment (PLAZA 5.0)
Identifier: 20.2.2.1.2
Parent bin: Cytoskeleton organisation > microfilament network > actin polymerisation > Arp2/3 actin polymerization initiation complex

Genes assigned to this bin (2):
- Pahal.6G022100
- Pahal.1G292800
